Protein modification > cysteine disulfide formation
Oryza brachyantha, MapMan bin assignment (PLAZA 5.0)

Identifier: 18.12
Parent bin: Protein modification
Child terms with annotated genes: Protein modification > cysteine disulfide formation > endoplasmic reticulum (12); Protein modification > cysteine disulfide formation > chloroplast (3); Protein modification > cysteine disulfide formation > mitochondrion (2); Protein modification > cysteine disulfide formation > apoplast (1)

Protein modification > cysteine disulfide formation > endoplasmic reticulum (12):
- OB11G14700
- OB09G18830
- LOC102700238 (protein disulfide isomerase-like 2-1)
- LOC102712581 (protein disulfide isomerase-like 2-2)
- OB02G27630
- LOC102716400 (protein disulfide isomerase-like 1-2)
- LOC102720406 (protein disulfide isomerase-like 1-3)
- LOC102720516 (protein disulfide isomerase-like 5-2)
- LOC102712912 (protein disulfide isomerase-like 1-5)
- LOC102716935 (protein disulfide isomerase-like 1-4)
- LOC102704129 (protein disulfide isomerase-like 5-1)
- OB03G40220

Protein modification > cysteine disulfide formation > chloroplast (3):
LOC102702172, OB09G19330, LOC102707939

Protein modification > cysteine disulfide formation > mitochondrion (2):
- OB03G17950
- LOC102715384 (mitochondrial intermembrane space import and assembly protein 40 homolog)

Protein modification > cysteine disulfide formation > apoplast (1):
- OB05G32570
